Proline degradation in Aromatoleum aromaticum EbN1

Genome GCF_000025965.1 (Betaproteobacteria); 2 of 2 orthologous groups present.

- AdhE, Succinate-semialdehyde dehydrogenase (COG1012; EC 1.2.1.16): EBN1_RS06235 (WP_011237081.1, 506 aa), EBN1_RS07775 (WP_011237391.1, 525 aa), EBN1_RS08430 (WP_011237526.1, 486 aa), EBN1_RS08890 (WP_011237614.1, 490 aa), EBN1_RS09890 (WP_011237813.1, 554 aa), EBN1_RS13030 (WP_011238426.1, 475 aa), EBN1_RS13040 (WP_011238428.1, 504 aa), EBN1_RS14030 (WP_011238624.1, 474 aa), EBN1_RS15190 (WP_011238855.1, 480 aa), EBN1_RS15945 (WP_197531821.1, 486 aa), EBN1_RS16160 (WP_011239042.1, 553 aa), EBN1_RS17570 (WP_011239320.1, 501 aa)
  (1) succinate semialdehyde + NADP(+) + H2O = succinate + NADPH + 2 H(+). (2) succinate semialdehyde + NAD(+) + H2O = succinate + NADH + 2 H(+)
- PutA, Proline dehydrogenase (COG0506; EC 1.5.5.2): EBN1_RS01450 (WP_011236140.1, 1225 aa)
  L-proline + a quinone = (S)-1-pyrroline-5-carboxylate + a quinol + H(+)
